Pantothenate and CoA biosynthesis in Anabaena variabilis (strain ATCC 29413 / PCC 7937)
Subsystem of Path2Models BMID000000140898, a genome-scale metabolic model of Anabaena variabilis (strain ATCC 29413 / PCC 7937). It holds 20 reactions and 34 genes.
The model assigns no subsystems; reactions are grouped by the KEGG pathway of their KEGG reaction, so a group may be only a fragment of its pathway. Arrows are two-way because the pipeline did not curate directions.

reaction | equation | compartment | EC | gene rule | PMID
MNXR392_i: pyruvate:pyruvate acetaldehydetransferase (decarboxylating) | H(+) + 2 pyruvate ⇌ CO(2) + 2-acetyllactate | intracellular | 2.2.1.6, 4.1.3.18 | Ava_2035 or Ava_2757 or Ava_3533 or MetaCyc_GCY3_2058_MONOMER or MetaCyc_GCY3_2791_MONOMER or MetaCyc_GCY3_3579_MONOMER | -
MNXR3145_i: 2,3-Dihydroxy-3-methylbutanoate:NADP+ oxidoreductase (isomerizing) | H(+) + 2-acetyllactate + NADPH ⇌ NADP(+) + 2,3-dihydroxy-3-methylbutanoate | intracellular | 1.1.1.86 | Ava_0133 or MetaCyc_GCY3_133_MONOMER | -
MNXR1535_i: 2,3-Dihydroxy-3-methylbutanoate hydro-lyase | 2,3-dihydroxy-3-methylbutanoate ⇌ H2O + 3-methyl-2-oxobutanoate | intracellular | 4.2.1.9 | Ava_0023 or Ava_B0062 or MetaCyc_GCY3_23_MONOMER or MetaCyc_GCY3_5196_MONOMER | -
MNXR3626_i: 5,10-Methylenetetrahydrofolate:3-methyl-2-oxobutanoate hydroxymethyltransferase | (6R)-5,10-methylenetetrahydrofolate + H2O + 3-methyl-2-oxobutanoate ⇌ (6S)-5,6,7,8-tetrahydrofolate + 2-dehydropantoate | intracellular | 2.1.2.11 | Ava_3909 or MetaCyc_GCY3_3957_MONOMER | -
MNXR1788_i: (R)-Pantoate:NADP+ 2-oxidoreductase | H(+) + NADPH + 2-dehydropantoate ⇌ NADP(+) + (R)-pantoate | intracellular | 1.1.1.169 | Ava_2981 or MetaCyc_GCY3_3018_MONOMER | -
MNXR4088_i: (R)-Pantoate:beta-alanine ligase (AMP-forming) | H(+) + diphosphate(3-) + AMP + (R)-pantothenate ⇌ beta-alanine zwitterion + ATP + (R)-pantoate | intracellular | 6.3.2.1 | Ava_0964 or MetaCyc_GCY3_974_MONOMER | -
MNXR855_i: L-aspartate 1-carboxy-lyase (beta-alanine-forming) | H(+) + L-aspartate(1-) ⇌ CO(2) + beta-alanine zwitterion | intracellular | 4.1.1.11, 4.1.1.15 | Ava_3547 or MetaCyc_GCY3_3593_MONOMER | -
MNXR6078_i: Pantothenate amidohydrolase | H2O + (R)-pantothenate ⇌ beta-alanine zwitterion + (R)-pantoate | intracellular | 3.5.1.22 | Ava_0964 | -
MNXR4382_i: N-[(R)-4'-Phosphopantothenoyl]-L-cysteine carboxy-lyase | H(+) + N-[(R)-4-phosphonatopantothenoyl]-L-cysteinate ⇌ CO(2) + D-pantetheine 4'-phosphate | intracellular | 4.1.1.36 | Ava_3811 or MetaCyc_GCY3_3859_MONOMER | -
MNXR5843_i: ATP:pantothenate 4'-phosphotransferase | H(+) + D-pantetheine 4'-phosphate + ADP ⇌ pantetheine + ATP | intracellular | 2.7.1.33, 2.7.1.34 | Ava_1801 | -
MNXR4514_i: ATP:pantetheine-4'-phosphate adenylyltransferase | H(+) + ATP + D-pantetheine 4'-phosphate ⇌ diphosphate(3-) + 3'-dephospho-CoA(2-) | intracellular | 2.7.7.3 | Ava_1966 or MetaCyc_GCY3_1985_MONOMER | -
MNXR1772_i: ATP:dephospho-CoA 3'-phosphotransferase | H(+) + CoA + ADP ⇌ ATP + 3'-dephospho-CoA(2-) | intracellular | 2.7.1.24 | Ava_0282 or MetaCyc_GCY3_283_MONOMER | -
MNXR1773_i: Dephospho-CoA nucleotidohydrolase | H2O + 3'-dephospho-CoA(2-) ⇌ 2 H(+) + AMP + D-pantetheine 4'-phosphate | intracellular | 3.6.1.9 | Ava_1966 | -
MNXR35616_i: [Acyl-carrier-protein] 4'-pantetheine-phosphohydrolase | H2O + holo-[acyl-carrier protein] ⇌ apo-[acyl-carrier protein] + D-pantetheine 4'-phosphate | intracellular | 3.1.4.14 | MetaCyc_GCY3_1074_MONOMER or MetaCyc_GCY3_5509_MONOMER | -
MNXR35618_i: CoA:apo-[acyl-carrier-protein] pantetheinephosphotransferase | CoA + apo-[acyl-carrier protein] ⇌ adenosine 3',5'-bisphosphate + holo-[acyl-carrier protein] | intracellular | 2.7.8.-, 2.7.8.7 | Ava_2597 or MetaCyc_GCY3_2629_MONOMER | -
MNXR4401_i: (R)-4'-Phosphopantothenate:L-cysteine ligase | H(+) + diphosphate(3-) + AMP + N-[(R)-4-phosphonatopantothenoyl]-L-cysteinate ⇌ ATP + (R)-4'-phosphopantothenate + L-cysteine zwitterion | intracellular | 6.3.2.5 | Ava_3811 | -
MNXR4400_i: (R)-4'-Phosphopantothenate:L-cysteine ligase | (R)-4'-phosphopantothenate + L-cysteine zwitterion + CTP(3-) ⇌ H(+) + diphosphate(3-) + CMP + N-[(R)-4-phosphonatopantothenoyl]-L-cysteinate | intracellular | 6.3.2.5 | Ava_3811 or MetaCyc_GCY3_3859_MONOMER | -
MNXR15661_i: ATP:pantothenate 4'-phosphotransferase | H(+) + N-[(R)-4-phosphonatopantothenoyl]-L-cysteinate + ADP ⇌ ATP + N-[(R)-pantothenoyl]-L-cysteinate | intracellular | 2.7.1.33 | Ava_1801 | -
MNXR4362_i: ATP:pantothenate 4'-phosphotransferase | H(+) + (R)-4'-phosphopantothenate + ADP ⇌ ATP + (R)-pantothenate | intracellular | 2.7.1.33 | Ava_1801 or MetaCyc_GCY3_1819_MONOMER | -
MNXR32586_i: L-Valine:2-oxoglutarate aminotransferase | 3-methyl-2-oxobutanoate + L-glutamate ⇌ L-valine zwitterion + 2-oxoglutarate | intracellular | 2.6.1.42, 2.6.1.6 | Ava_1090 or MetaCyc_GCY3_579_MONOMER | -

Genes: Ava_0023, Ava_B0062, MetaCyc_GCY3_23_MONOMER, MetaCyc_GCY3_5196_MONOMER, Ava_2035, Ava_2757, Ava_3533, MetaCyc_GCY3_2058_MONOMER, MetaCyc_GCY3_2791_MONOMER, MetaCyc_GCY3_3579_MONOMER, Ava_0964, MetaCyc_GCY3_974_MONOMER, Ava_3547, MetaCyc_GCY3_3593_MONOMER, Ava_0282, MetaCyc_GCY3_283_MONOMER, Ava_1801, Ava_3811, MetaCyc_GCY3_3859_MONOMER, MetaCyc_GCY3_1819_MONOMER, Ava_2981, MetaCyc_GCY3_3018_MONOMER, Ava_3909, MetaCyc_GCY3_3957_MONOMER, Ava_0133, MetaCyc_GCY3_133_MONOMER, Ava_1966, MetaCyc_GCY3_1985_MONOMER, Ava_2597, MetaCyc_GCY3_2629_MONOMER, Ava_1090, MetaCyc_GCY3_579_MONOMER, MetaCyc_GCY3_1074_MONOMER, MetaCyc_GCY3_5509_MONOMER